Phytoene biosynthesis in Streptomyces liangshanensis

Class: Carotenoid biosynthesis. Proteins placed by automatic annotation (unreviewed entries).

Other members. Genes: hpnD (HA039_04305, A0A6G9GTR9)
